One subsystem of Path2Models BMID000000141885, a genome-scale metabolic model of Marinomonas sp. (strain MWYL1): 43 reactions and 51 genes.
The model assigns no subsystems; reactions are grouped by the KEGG pathway of their KEGG reaction, so a group may be only a fragment of its pathway. Arrows are two-way because the pipeline did not curate directions.

1. UDP-glucose 4-epimerase, EC 5.1.3.2
   UDP-D-glucose(2-) <-> UDP-alpha-D-galactose  (intracellular)
   Genes: Mmwyl1_0816 or MetaCyc_GHKD_818_MONOMER

2. UDP-glucose:alpha-D-galactose-1-phosphate uridylyltransferase, EC 2.7.7.12
   alpha-D-galactose 1-phosphate(2-) + UDP-D-glucose(2-) <-> alpha-D-glucose 1-phosphate(2-) + UDP-alpha-D-galactose  (intracellular)

3. alpha-D-Glucose 1-phosphate 1,6-phosphomutase, EC 5.4.2.10, 5.4.2.2, 5.4.2.5, 5.4.2.6, 5.4.2.8
   alpha-D-glucose 6-phosphate(2-) <-> alpha-D-glucose 1-phosphate(2-)  (intracellular)
   Genes: Mmwyl1_2159 or MetaCyc_GHKD_2182_MONOMER

4. UTP:alpha-D-glucose-1-phosphate uridylyltransferase, EC 2.7.7.9
   H(+) + diphosphate(3-) + UDP-D-glucose(2-) <-> H(+) + UTP (3-) + alpha-D-glucose 1-phosphate(2-)  (intracellular)
   Genes: Mmwyl1_3531 or MetaCyc_GHKD_3600_MONOMER

5. ATP:alpha-D-glucose-1-phosphate adenylyltransferase, EC 2.7.7.27
   H(+) + ATP + alpha-D-glucose 1-phosphate(2-) <-> diphosphate(3-) + ADP-D-glucose  (intracellular)
   Genes: Mmwyl1_1242 or MetaCyc_GHKD_1252_MONOMER

6. GTP:alpha-D-mannose-1-phosphate guanylyltransferase, EC 2.7.7.13
   H(+) + GTP + alpha-D-mannose 1-phosphate(2-) <-> diphosphate(3-) + GDP-alpha-D-mannose  (intracellular)
   Genes: Mmwyl1_0820

7. GDP:D-mannose-1-phosphate guanylyltransferase, EC 2.7.7.22
   H(+) + GDP-alpha-D-mannose + phosphate <-> H(+) + GDP(2-) + alpha-D-mannose 1-phosphate(2-)  (intracellular)
   Genes: Mmwyl1_0820 or MetaCyc_GHKD_822_MONOMER

8. GDP-D-mannose:NAD+ 6-oxidoreductase, EC 1.1.1.132
   H2O + 2 NAD(+) + GDP-alpha-D-mannose <-> 3 H(+) + 2 NADH(2-) + GDP-D-mannuronate  (intracellular)
   Genes: MetaCyc_GHKD_823_MONOMER or MetaCyc_GHKD_3552_MONOMER

9. UDP-glucose:NAD+ 6-oxidoreductase, EC 1.1.1.22
   H2O + UDP-D-glucose(2-) + 2 NAD(+) <-> 3 H(+) + 2 NADH(2-) + UDP-alpha-D-glucuronate(3-)  (intracellular)
   Genes: Mmwyl1_0800 or Mmwyl1_3483 or MetaCyc_GHKD_823_MONOMER or MetaCyc_GHKD_3552_MONOMER

10. UDP-N-acetyl-D-mannosamine:NAD+ 1-oxidoreductase, EC 1.1.1.336
   H2O + 2 NAD(+) + UDP-N-acetyl-alpha-D-mannosamine <-> 3 H(+) + 2 NADH(2-) + UDP-N-acetyl-alpha-D-mannosaminouronate  (intracellular)
   Genes: Mmwyl1_0802

11. UDP-N-acetylmuramate:NADP+ oxidoreductase, EC 1.1.1.158
   H(+) + NADH(2-) + UDP-N-acetyl-3-O-(1-carboxylatovinyl)-alpha-D-glucosamine <-> UDP-N-acetyl-alpha-D-muramate + NAD(+)  (intracellular)
   Genes: Mmwyl1_2155

12. R06894, EC 1.1.1.-
   H2O + 2 NAD(+) + UDP-N-acetyl-alpha-D-galactosamine <-> 2 H(+) + H(+) + 2 NADH(2-) + UDP-N-2-acetamido-2-deoxy-alpha-D-glucuronate  (intracellular)
   Genes: Mmwyl1_0821

13. UDP-N-acetyl-2-amino-2-deoxy-alpha-D-glucuronate:NAD+ 3-oxidoreductase, EC 1.1.1.-, 1.1.1.335
   H(+) + NADH(2-) + UDP-2-acetamido-2-deoxy-alpha-D-ribo-hex-3-uluronate <-> UDP-N-2-acetamido-2-deoxy-alpha-D-glucuronate + NAD(+)  (intracellular)
   Genes: Mmwyl1_0822

14. CDP-4-dehydro-3,6-dideoxy-D-glucose:NAD+ 3-oxydoreductase, EC 1.17.1.1
   H(+) + NADH(2-) + CDP-4-dehydro-6-deoxy-D-glucose(2-) <-> CDP-4-dehydro-3,6-dideoxy-D-glucose(2-) + H2O + NAD(+)  (intracellular)
   Genes: Mmwyl1_3992

15. CDP-4-dehydro-3,6-dideoxy-D-glucose:NADP+ 3-oxydoreductase, EC 1.17.1.1
   H(+) + CDP-4-dehydro-6-deoxy-D-glucose(2-) + NADPH <-> CDP-4-dehydro-3,6-dideoxy-D-glucose(2-) + H2O + NADP(+)  (intracellular)
   Genes: Mmwyl1_3992

16. UDP-N-acetylmuramate:NADP+ oxidoreductase, EC 1.1.1.158
   H(+) + UDP-N-acetyl-3-O-(1-carboxylatovinyl)-alpha-D-glucosamine + NADPH <-> NADP(+) + UDP-N-acetyl-alpha-D-muramate  (intracellular)
   Genes: Mmwyl1_2155 or MetaCyc_GHKD_2178_MONOMER

17. UDP-glucuronate 4-epimerase, EC 5.1.3.6
   UDP-alpha-D-galacturonate <-> UDP-alpha-D-glucuronate(3-)  (intracellular)
   Genes: Mmwyl1_0799

18. UTP:N-acetyl-alpha-D-glucosamine-1-phosphate uridylyltransferase, EC 2.7.7.23
   H(+) + diphosphate(3-) + UDP-N-acetyl-alpha-D-glucosamine(2-) <-> H(+) + UTP (3-) + N-acetyl-alpha-D-glucosamine 1-phosphate(2-)  (intracellular)
   Genes: Mmwyl1_0771 or MetaCyc_GHKD_773_MONOMER

19. Acetyl-CoA:D-glucosamine-1-phosphate N-acetyltransferase, EC 2.3.1.157
   H(+) + CoA + N-acetyl-alpha-D-glucosamine 1-phosphate(2-) <-> acetyl-CoA(4-) + alpha-D-glucosamine 1-phosphate(1-)  (intracellular)
   Genes: Mmwyl1_0771 or MetaCyc_GHKD_773_MONOMER

20. acetyl-CoA:UDP-2-acetamido-3-amino-2,3-dideoxy-alpha-D-glucuronate 3-N-acetyltransferase, EC 2.3.1.201, 2.3.1.-
   H(+) + CoA + UDP-2,3-diacetamido-2,3-dideoxy-alpha-D-glucuronate <-> acetyl-CoA(4-) + UDP-2-acetamido-3-amino-2,3-dideoxy-alpha-D-glucuronate  (intracellular)
   Genes: Mmwyl1_0823

21. UDP-2-acetamido-3-amino-2,3-dideoxy-alpha-D-glucuronate:2-oxoglutarate aminotransferase, EC 2.6.1.-, 2.6.1.98
   2-oxoglutarate + UDP-2-acetamido-3-amino-2,3-dideoxy-alpha-D-glucuronate <-> UDP-2-acetamido-2-deoxy-alpha-D-ribo-hex-3-uluronate + L-glutamate  (intracellular)
   Genes: Mmwyl1_0824

22. L-glutamine:D-fructose-6-phosphate isomerase (deaminating), EC 2.6.1.16
   L-glutamine zwitterion + beta-D-fructofuranose 6-phosphate(2-) <-> 2-ammonio-2-deoxy-D-glucopyranose 6-phosphate(1-) + L-glutamate  (intracellular)
   Genes: Mmwyl1_0772 or Mmwyl1_1652 or MetaCyc_GHKD_774_MONOMER

23. D-glucosamine-6-phosphate aminohydrolase (ketol isomerizing), EC 3.5.99.6
   H2O + 2-ammonio-2-deoxy-D-glucopyranose 6-phosphate(1-) <-> NH4(+) + beta-D-fructofuranose 6-phosphate(2-)  (intracellular)
   Genes: Mmwyl1_1652 or Mmwyl1_0772 or MetaCyc_GHKD_1667_MONOMER

24. alpha-D-Glucose 6-phosphate ketol-isomerase, EC 5.3.1.9
   beta-D-fructofuranose 6-phosphate(2-) <-> alpha-D-glucose 6-phosphate(2-)  (intracellular)
   Genes: Mmwyl1_4018 or MetaCyc_GHKD_4115_MONOMER

25. ATP:alpha-D-glucose 6-phosphotransferase, EC 2.7.1.1, 2.7.1.2
   H(+) + alpha-D-glucose 6-phosphate(2-) + ADP <-> ATP + alpha-D-glucose  (intracellular)
   Genes: Mmwyl1_1037

26. Polyphosphate:D-glucose 6-phosphotransferase, EC 2.7.1.63
   an oligophosphate + alpha-D-glucose <-> an oligophosphate + alpha-D-glucose 6-phosphate(2-)  (intracellular)
   Genes: Mmwyl1_1037

27. ATP:D-fructose 6-phosphotransferase, EC 2.7.1.1, 2.7.1.4
   H(+) + ADP + beta-D-fructofuranose 6-phosphate(2-) <-> beta-D-fructofuranose + ATP  (intracellular)
   Genes: Mmwyl1_4346

28. D-mannose-6-phosphate aldose-ketose-isomerase, EC 5.3.1.8
   beta-D-fructofuranose 6-phosphate(2-) <-> D-mannopyranose 6-phosphate(2-)  (intracellular)
   Genes: Mmwyl1_3476

29. N-Acetyl-D-glucosamine-6-phosphate amidohydrolase, EC 3.5.1.25
   H2O + N-acetyl-D-glucosamine 6-phosphate <-> acetate + 2-ammonio-2-deoxy-D-glucopyranose 6-phosphate(1-)  (intracellular)
   Genes: Mmwyl1_1654 or MetaCyc_GHKD_1669_MONOMER

30. Chitin amidohydrolase, EC 3.5.1.41
   H2O + chitin <-> acetate + chitosan  (intracellular)
   Genes: MetaCyc_GHKD_469_MONOMER

31. D-Glucosamine 1-phosphate 1,6-phosphomutase, EC 5.4.2.10, 5.4.2.2
   alpha-D-glucosamine 1-phosphate(1-) <-> 2-ammonio-2-deoxy-D-glucopyranose 6-phosphate(1-)  (intracellular)
   Genes: Mmwyl1_1022 or MetaCyc_GHKD_1025_MONOMER

32. acetyl-CoA:D-glucosamine-6-phosphate N-acetyltransferase, EC 2.3.1.4
   H(+) + CoA + N-acetyl-D-glucosamine 6-phosphate <-> acetyl-CoA(4-) + 2-ammonio-2-deoxy-D-glucopyranose 6-phosphate(1-)  (intracellular)
   Genes: Mmwyl1_1654

33. CTP:N-acetylneuraminate cytidylyltransferase, EC 2.7.7.43
   H(+) + diphosphate(3-) + CMP-N-acetyl-beta-neuraminate <-> N-acetylneuraminate + CTP(3-)  (intracellular)
   Genes: Mmwyl1_3562

34. phosphoenolpyruvate:N-acetyl-D-mannosamine C-(1-carboxyvinyl)transferase (phosphate-hydrolysing, 2-carboxy-2-oxoethyl-forming), EC 2.5.1.56, 4.1.3.19
   H2O + N-acetyl-alpha-D-mannosamine + phosphoenolpyruvate <-> N-acetylneuraminate + phosphate  (intracellular)
   Genes: Mmwyl1_3564

35. CTP:N-glycoloylneuraminate cytidylyltransferase, EC 2.7.7.43
   H(+) + diphosphate(3-) + CMP-N-glycoloyl-beta-neuraminate(2-) <-> N-glycoloylneuraminate + CTP(3-)  (intracellular)
   Genes: Mmwyl1_3562

36. UDP-N-acetyl-D-glucosamine 2-epimerase, EC 3.2.1.-, 3.2.1.183, 5.1.3.14
   H2O + UDP-N-acetyl-alpha-D-glucosamine(2-) <-> H(+) + UDP + N-acetyl-alpha-D-mannosamine  (intracellular)
   Genes: Mmwyl1_0801

37. UDP-N-acetyl-D-glucosamine 2-epimerase, EC 5.1.3.14
   UDP-N-acetyl-alpha-D-glucosamine(2-) <-> UDP-N-acetyl-alpha-D-mannosamine  (intracellular)
   Genes: Mmwyl1_0801 or MetaCyc_GHKD_803_MONOMER or MetaCyc_GHKD_837_MONOMER

38. Phosphoenolpyruvate:UDP-N-acetyl-D-glucosamine 1-carboxyvinyl-transferase, EC 2.5.1.7
   UDP-N-acetyl-alpha-D-glucosamine(2-) + phosphoenolpyruvate <-> UDP-N-acetyl-3-O-(1-carboxylatovinyl)-alpha-D-glucosamine + phosphate  (intracellular)
   Genes: Mmwyl1_2408 or MetaCyc_GHKD_2451_MONOMER

39. chitobiose N-acetylglucosaminohydrolase, EC 3.2.1.52
   N,N'-diacetylchitobiose + H2O <-> 2 N-acetyl-D-glucosamine  (intracellular)
   Genes: Mmwyl1_1615

40. UDP-N-acetylglucosamine hydro-lyase (inverting; UDP-2-acetamido-2,6-dideoxy-beta-L-arabino-hexos-4-ulose-forming), EC 4.2.1.115
   UDP-N-acetyl-alpha-D-glucosamine(2-) <-> UDP-2-acetamido-2,6-dideoxy-beta-L-arabino-hex-4-ulose + H2O  (intracellular)
   Genes: Mmwyl1_3560

41. 2,3-diacetamido-2,3-dideoxy-alpha-D-glucuronate 2-epimerase, EC 5.1.3.23
   UDP-2,3-diacetamido-2,3-dideoxy-alpha-D-glucuronate <-> UDP-2,3-diacetamido-2,3-dideoxy-alpha-D-mannuronate  (intracellular)
   Genes: Mmwyl1_0835

42. phosphoenolpyruvate:N-acetyl-D-mannosamine-6-phosphate C-(1-carboxyvinyl)transferase (phosphate-hydrolysing, 2-carboxy-2-oxoethyl-forming), EC 2.5.1.56, 2.5.1.57
   N-acetyl-D-mannosamine-6-phosphate + H2O + phosphoenolpyruvate <-> N-acetylneuraminate-9-phosphate + phosphate  (intracellular)
   Genes: Mmwyl1_3564 or MetaCyc_GHKD_3633_MONOMER

43. alpha-L-arabinan arabinofuranohydrolase, EC 3.2.1.55
   H2O + Arabinan <-> L-arabinopyranose + Arabinan  (intracellular)
   Genes: Mmwyl1_2712

Genes: Mmwyl1_4018, MetaCyc_GHKD_4115_MONOMER, Mmwyl1_2159, MetaCyc_GHKD_2182_MONOMER, Mmwyl1_1037, Mmwyl1_3531, MetaCyc_GHKD_3600_MONOMER, Mmwyl1_0800, Mmwyl1_3483, MetaCyc_GHKD_823_MONOMER, MetaCyc_GHKD_3552_MONOMER, Mmwyl1_4346, Mmwyl1_3476, Mmwyl1_0820, Mmwyl1_0816, MetaCyc_GHKD_818_MONOMER, Mmwyl1_0772, Mmwyl1_1652, MetaCyc_GHKD_774_MONOMER, Mmwyl1_0799, Mmwyl1_1242, MetaCyc_GHKD_1252_MONOMER, Mmwyl1_0771, MetaCyc_GHKD_773_MONOMER, Mmwyl1_0801, Mmwyl1_3562, MetaCyc_GHKD_1667_MONOMER, Mmwyl1_1654, MetaCyc_GHKD_1669_MONOMER, Mmwyl1_1022, MetaCyc_GHKD_1025_MONOMER, MetaCyc_GHKD_803_MONOMER, MetaCyc_GHKD_837_MONOMER, Mmwyl1_0802, Mmwyl1_2408, MetaCyc_GHKD_2451_MONOMER, Mmwyl1_2155, MetaCyc_GHKD_2178_MONOMER, Mmwyl1_3564, Mmwyl1_1615, Mmwyl1_0821, Mmwyl1_2712, Mmwyl1_3992, Mmwyl1_3560, Mmwyl1_0822, Mmwyl1_0824, Mmwyl1_0823, Mmwyl1_0835, MetaCyc_GHKD_822_MONOMER, MetaCyc_GHKD_3633_MONOMER, MetaCyc_GHKD_469_MONOMER

Subsystem: Amino sugar and nucleotide sugar metabolism